Organism: Pseudoselenomonas ruminis. Proteins placed by automatic annotation (unreviewed entries).

Sub-pathway: GMP from XMP (L-Gln route)
Step 1 of 1: GMP synthase (glutamine-hydrolyzing) (EC 6.3.5.2). Genes: guaA (FZ040_10745, A0A5D6VZZ9)
  XMP + L-glutamine + ATP + H2O = GMP + L-glutamate + AMP + diphosphate + 2 H(+) [RHEA:11680]

Pathway: GMP biosynthesis (purine metabolism) in Pseudoselenomonas ruminis.
